Streptomycin biosynthesis in uncultured Clostridiales bacterium RUG798 (metagenomic species pangenome msp_0682)
Subsystem of Gut microbiome atlas model msp_0682, a genome-scale metabolic model of uncultured Clostridiales bacterium RUG798 (metagenomic species pangenome msp_0682). It holds 3 reactions.
The model file names no subsystems; reactions are grouped by the subsystem or pathway that their identifiers have in BiGG, VMH, KEGG or MetaCyc, so a group may be only a fragment of its pathway.

1. ATP:D-glucose 6-phosphotransferase (rxn00216), EC 2.7.1.1, 2.7.1.2
   ATP + D-Glucose => ADP + D-glucose-6-phosphate  (cytosol)

2. myo-Inositol:NAD+ 2-oxidoreductase (rxn00879), EC 1.1.1.18
   NADH + H+ + 2-Inosose => NAD + L-Inositol  (cytosol)

3. 1D-myo-Inositol 3-phosphate phosphahydrolase (rxn00883), EC 3.1.3.25
   H2O + Inositol 3-phosphate => Phosphate + H+ + L-Inositol  (cytosol)